# Glycerophospholipid metabolism - Streptomyces venezuelae
KEGG pathway sve00564
Organism: Streptomyces venezuelae (Prokaryotes > Bacteria > Actinomycetota > Streptomyces)
Genes are placed on KEGG's reference pathway by orthology. The organism may not use every step.
Class: Metabolism > Lipid metabolism

[Reactions]
sn-Glycerol 3-phosphate <=> Glycerone phosphate. sn-Glycerol 3-phosphate + NAD+ <=> Glycerone phosphate + NADH + H+ (R00842, EC 1.1.1.94). Catalysed by glycerol-3-phosphate dehydrogenase (NAD(P)+): SVEN_5251.
1-Acyl-sn-glycerol 3-phosphate => Phosphatidate. Phosphatidate + CoA <=> 1-Acyl-sn-glycerol 3-phosphate + Acyl-CoA (R02241, EC 2.3.1.51). Catalysed by 1-acyl-sn-glycerol-3-phosphate acyltransferase: SVEN_0827, SVEN_1164, SVEN_1389, SVEN_1782, SVEN_3450.
sn-Glycerol 3-phosphate <=> Glycerone phosphate. sn-Glycerol 3-phosphate + NADP+ <=> Glycerone phosphate + NADPH + H+ (R00844, EC 1.1.1.94). Catalysed by glycerol-3-phosphate dehydrogenase (NAD(P)+): SVEN_5251.
sn-Glycerol 3-phosphate <=> Glycerone phosphate. sn-Glycerol 3-phosphate + FAD <=> Glycerone phosphate + FADH2 (R00848, EC 1.1.5.3). Catalysed by glycerol-3-phosphate dehydrogenase: SVEN_0418, SVEN_1254, SVEN_4458, SVEN_7227.

[Other genes on the map]
SVEN_2243: Phospholipase

[Modules complete in this genome]
Phosphatidylethanolamine (PE) biosynthesis, PA => PS => PE (M00093)
